One subsystem of 131111.13 (emmamglass/Bacterial_Pathogens_GENRE_Database), a genome-scale metabolic model of Schaalia turicensis: 7 reactions and 8 genes.
The model file names no subsystems; reactions are grouped by the subsystem or pathway that their identifiers have in BiGG, VMH, KEGG or MetaCyc, so a group may be only a fragment of its pathway.
Gene identifiers with a prefix, such as soo:FBF35_08280, appear to be sequence matches in KEGG and can belong to other species.

- ATP + D-fructose-6-phosphate ⇌ ADP + D-fructose-1,6-bisphosphate + H+ in the cytosol. Phosphofructokinase (EC 2.7.1.11), encoded by soo:FBF35_08280.
- Glycerone-phosphate + Glyceraldehyde3-phosphate ⇌ D-fructose-1,6-bisphosphate in the cytosol. Fructose-Bisphosphate Aldolase, Putative (EC 4.1.2.13), encoded by actt:DDD63_10415.
- H4MPT + L-Serine ⇌ 5,10-Methylenetetrahydromethanopterin + H2O + Glycine in the cytosol. 5,10-methylenetetrahydromethanopterin:glycine hydroxymethyltransferase (EC 2.1.2.-, 2.1.2.1), encoded by fnc:HMPREF0946_01282 or soo:FBF35_08185.
- CoM-S-S-CoB + Dihydromethanophenazine ⇌ HTP + Methanophenazine + CoM in the cytosol. Coenzyme B:coenzyme M:methanophenazine oxidoreductase (EC 1.8.98.1), encoded by nia:A8C56_10605.
- Formylmethanofuran + H2O + A ⇌ Methanofuran + CO2 + AH2 in the cytosol. Formylmethanofuran:(acceptor) oxidoreductase (EC 1.2.99.5), encoded by mhi:Mhar_0798.
- H2O + Formylmethanofuran ⇌ Formate + Methanofuran in the cytosol. rxn07849 (EC 1.2.99.5), encoded by mhi:Mhar_0798.
- NADP + Formate → NADPH + CO2 in the cytosol. Formate dehydrogenase (NADP+) (EC 1.17.1.10, 1.2.1.43), encoded by dex:HWD60_06710 or adg:Adeg_0156.

Genes: soo:FBF35_08280, fnc:HMPREF0946_01282, soo:FBF35_08185, dex:HWD60_06710, adg:Adeg_0156, nia:A8C56_10605, actt:DDD63_10415, mhi:Mhar_0798

Subsystem: Methane metabolism